Organism: Cicer arietinum
Source: PlantRegMap
Method: promoter motif matches that lie in conserved elements or pass the FunTFBS conservation filter

Targets with a functional binding site (FunTFBS) (17):
LOC101513092, LOC101491695, TRNAI-AAU, LOC101497269, LOC101511619, LOC101489013, LOC105852899, LOC101500992, LOC101494483, LOC101493789, LOC101515352, LOC101513836, LOC101492732, LOC101496898, LOC101504732, LOC101500383, LOC101502430

Targets with a motif in a conserved element (84):
LOC101512627, LOC101489682, LOC101495374, LOC101494151, LOC101508776, LOC101490936, LOC101512319, LOC101494006, TRNAR-ACG, LOC101497238, LOC101500093, LOC101495682, LOC101490999, LOC101515464, LOC101510353, LOC101493178, LOC101489430, LOC101496256, LOC101505600, LOC101510171, LOC101490728, LOC101515584, LOC101510775, LOC101511210, LOC101490439,
LOC101506288, trnN-GUU, LOC101501945, LOC101508073, LOC101494577, LOC101498516, TRNAG-GCC, trnR-ACG, LOC101490410, LOC101512796, LOC101496130, LOC101498300, LOC101498386, LOC101511155, LOC101491244, LOC101488241, LOC101508246, LOC105852699, LOC101489691, LOC101513509, LOC101513952, LOC101498534, TRNAN-GUU, LOC101515249, LOC101498465,
LOC101498985, LOC101508407, LOC101494047, LOC101508886, LOC101507604, LOC101502330, LOC101514298, LOC101499961, ndhB, LOC101494880, LOC101492337, LOC101492620, LOC101495649, LOC101504934, LOC105852189, LOC101510257, LOC105852674, LOC101511689, LOC105852471, LOC101511604, LOC101504642, LOC101488890, LOC101513106, LOC101499550, LOC101511954,
LOC101491226, LOC101507996, LOC101499198, LOC101510146, LOC101506653, LOC101505929, LOC101508591, LOC101502197, LOC101488695

Regulon: LOC101493118 targets
Product: floral homeotic protein AGAMOUS
